Organism: Marchantia polymorpha
Source: MapMan bin assignment (MapMan store resource 538)

Genes assigned to this bin (1):
- mapoly0083s0056

MapMan bin: Multi-process regulation > calcium-dependent signalling > SnRK2-interacting calcium sensor activities > SCSsister-clade calcium sensor
Identifier: 27.8.3.2
Parent bin: Multi-process regulation > calcium-dependent signalling > SnRK2-interacting calcium sensor activities
